# Lum
Organism: Mus musculus (translated from human by orthology)
Evidence: text mining, prediction, high-throughput screens or automatic expansion of pathway diagrams; not curated as such by hand
Identifier: P51885
Protein name: Lumican

Text-mined or predicted regulation:
Elf4 (ETS-related transcription factor Elf-4) induces transcription of Lum [ExTRI; PMID 15051477]
Tp53 (Cellular tumor antigen p53) induces transcription of Lum [ExTRI; PMID 15051477]
Transcription factors without a cited paper, each regulates transcription of Lum: Ctcf, Foxp1, Gata3, Hnf4a, Stat1, Tal1 [PAZAR, DoRothEA confidence D]